Pyruvate oxidation in Salinivibrio kushneri AL184

Genome GCF_005280275.1 (Gammaproteobacteria); 3 of 10 orthologous groups present.

- AceF, Pyruvate/2-oxoglutarate dehydrogenase complex, dihydrolipoamide acyltransferase (E2) component (COG0508; EC 2.3.1.12): FCN78_RS02230 (WP_077520851.1, 626 aa), FCN78_RS04725 (WP_077459478.1, 402 aa)
- PflD, Pyruvate-formate lyase (COG1882; EC 2.3.1.54): FCN78_RS04225 (WP_069361041.1, 758 aa)
- AceE, Pyruvate dehydrogenase complex, dehydrogenase (E1) component (COG2609; EC 1.2.4.1): FCN78_RS02225 (WP_077456497.1, 888 aa)
Not found in this genome: AcoB (COG0022), PorA (COG0674), PorB (COG1013), PorG (COG1014), AcoA (COG1071), PorD (COG1144), PDC1 (COG3961)
